Nitrogen metabolism in Afifella marina DSM 2698
Subsystem of EMBL GEMs Afifella marina DSM 2698, a genome-scale metabolic model of Afifella marina DSM 2698. It holds 5 reactions and 4 genes.
The model file names no subsystems; reactions are grouped by the subsystem or pathway that their identifiers have in BiGG, VMH, KEGG or MetaCyc, so a group may be only a fragment of its pathway.

- Allantoin + H2O -> Allantoate + H+ in the cytosol. Allantoinase (EC 3.5.2.5), encoded by WP_092809007.1 or WP_092809173.1.
- CO2 + 5,10-Methylenetetrahydrofolate + NADH + Ammonium -> Glycine + NAD+ + 5,6,7,8-Tetrahydrofolate in the cytosol. GLYCL 2 (EC 2.1.2.10), encoded by WP_092809221.1.
- CO2 + H2O <-> Carbonic acid in the cytosol. Carboxylic acid dissociation, encoded by WP_092811273.1.
- 4 H+ [cytosol] + Nitrate [cytosol] + 2 Ferrocytochrome C [cytosol] -> H2O [cytosol] + Nitrite [cytosol] + 2 H+ [periplasm] + 2 Ferricytochrome c [cytosol]. Nitrate reductase (Cytochrome c) periplasmic, no gene assigned.
- 2 H+ + H2O + (-)-Ureidoglycolate -> CO2 + Glyoxylate + 2 Ammonium in the cytosol. Ureidoglycolate hydrolase (EC 3.5.3.19), no gene assigned.

Genes: WP_092809007.1, WP_092809173.1, WP_092809221.1, WP_092811273.1